A KEGG organism pathway
Organism: Athene noctua (little owl) (Eukaryotes > Animals > Birds > Strigiformes)
Genes are placed on KEGG's reference pathway by orthology. The organism may not use every step.
Only part of this genome's gene assignments is listed here.

## Reaction sequence 1
1) IMP => N6-(1,2-Dicarboxyethyl)-AMP. GTP + IMP + L-Aspartate <=> GDP + Orthophosphate + N6-(1,2-Dicarboxyethyl)-AMP (R01135, EC 6.3.4.4). Catalysed by adenylosuccinate synthase: ADSS1 (141961663), ADSS2 (141969583).
2) N6-(1,2-Dicarboxyethyl)-AMP => AMP. N6-(1,2-Dicarboxyethyl)-AMP <=> Fumarate + AMP (R01083, EC 4.3.2.2). Catalysed by adenylosuccinate lyase: ADSL (141959110).
3) AMP <=> ADP. ATP + AMP <=> 2 ADP (R00127, EC 2.7.4.3). Catalysed by adenylate kinase: AK6 (141973362). Alternatively: Nucleoside triphosphate + AMP <=> NDP + ADP (R00333, EC 2.7.4.10). Catalysed by nucleoside-triphosphate--adenylate kinase: AK3 (141973369).
4) ADP <=> ATP. ATP + NDP <=> ADP + Nucleoside triphosphate (R00331, EC 2.7.4.6). Catalysed by nucleoside-diphosphate kinase: NME7 (141956891), NME6 (141959497), NME4 (141966654), NME3 (141966655), 141967736, 141967737.

## Reaction sequence 2
1) ADP => dADP. dADP + Thioredoxin disulfide + H2O <=> Thioredoxin + ADP (R02017, EC 1.17.4.1). Catalysed by ribonucleoside-diphosphate reductase subunit M1: RRM1 (141966819); ribonucleoside-diphosphate reductase subunit M2: RRM2B (141957319), RRM2 (141967901).
2) dADP <=> dATP. ATP + dADP <=> ADP + dATP (R01137, EC 2.7.4.6). Catalysed by nucleoside-diphosphate kinase: NME7, NME6, NME4, NME3, 141967736, 141967737.
3) New starting compound: GDP => dGDP. dGDP + Thioredoxin disulfide + H2O <=> GDP + Thioredoxin (R02019, EC 1.17.4.1). Catalysed by ribonucleoside-diphosphate reductase subunit M1: RRM1; ribonucleoside-diphosphate reductase subunit M2: RRM2B, RRM2.
4) dGDP <=> dGTP. ATP + dGDP <=> ADP + dGTP (R01857, EC 2.7.4.6). Catalysed by nucleoside-diphosphate kinase: NME7, NME6, NME4, NME3, 141967736, 141967737.
5) New starting compound: CDP => dCDP. dCDP + Thioredoxin disulfide + H2O <=> Thioredoxin + CDP (R02024, EC 1.17.4.1). Catalysed by ribonucleoside-diphosphate reductase subunit M1: RRM1; ribonucleoside-diphosphate reductase subunit M2: RRM2B, RRM2.
6) dCDP => dCTP. ATP + dCDP <=> ADP + dCTP (R02326, EC 2.7.4.6). Catalysed by nucleoside-diphosphate kinase: NME7, NME6, NME4, NME3, 141967736, 141967737.
7) New starting compound: UDP => dUDP. dUDP + Thioredoxin disulfide + H2O <=> Thioredoxin + UDP (R02018, EC 1.17.4.1). Catalysed by ribonucleoside-diphosphate reductase subunit M1: RRM1; ribonucleoside-diphosphate reductase subunit M2: RRM2B, RRM2.
8) dUDP => dUTP. ATP + dUDP <=> ADP + dUTP (R02331, EC 2.7.4.6). Catalysed by nucleoside-diphosphate kinase: NME7, NME6, NME4, NME3, 141967736, 141967737.

## Reaction sequence 3 (genes listed for only part of it)
1) 5-Phospho-alpha-D-ribose 1-diphosphate + L-Glutamine => 5-Phosphoribosylamine. 5-Phosphoribosylamine + Diphosphate + L-Glutamate <=> L-Glutamine + 5-Phospho-alpha-D-ribose 1-diphosphate + H2O (R01072, EC 2.4.2.14). Catalysed by amidophosphoribosyltransferase: PPAT (141960111).
2) 5-Phosphoribosylamine => 5'-Phosphoribosylglycinamide. ATP + 5-Phosphoribosylamine + Glycine <=> ADP + Orthophosphate + 5'-Phosphoribosylglycinamide (R04144, EC 6.3.4.13). Catalysed by phosphoribosylamine--glycine ligase / phosphoribosylglycinamide formyltransferase / phosphoribosylformylglycinamidine cyclo-ligase: GART (141959326), 141971577.
3) 5'-Phosphoribosylglycinamide => 5'-Phosphoribosyl-N-formylglycinamide. 10-Formyltetrahydrofolate + 5'-Phosphoribosylglycinamide <=> Tetrahydrofolate + 5'-Phosphoribosyl-N-formylglycinamide (R04325, EC 2.1.2.2). Catalysed by phosphoribosylamine--glycine ligase / phosphoribosylglycinamide formyltransferase / phosphoribosylformylglycinamidine cyclo-ligase: GART, 141971577.
4) 5'-Phosphoribosyl-N-formylglycinamide => 2-(Formamido)-N1-(5'-phosphoribosyl)acetamidine. Reaction R04463.
5) 2-(Formamido)-N1-(5'-phosphoribosyl)acetamidine => Aminoimidazole ribotide. ATP + 2-(Formamido)-N1-(5'-phosphoribosyl)acetamidine <=> ADP + Orthophosphate + Aminoimidazole ribotide (R04208, EC 6.3.3.1). Catalysed by phosphoribosylamine--glycine ligase / phosphoribosylglycinamide formyltransferase / phosphoribosylformylglycinamidine cyclo-ligase: GART, 141971577.
6) Aminoimidazole ribotide => 5-Carboxyamino-1-(5-phospho-D-ribosyl)imidazole. Reaction R07404.
7) 5-Carboxyamino-1-(5-phospho-D-ribosyl)imidazole <=> 1-(5-Phospho-D-ribosyl)-5-amino-4-imidazolecarboxylate. Reaction R07405.
8) 1-(5-Phospho-D-ribosyl)-5-amino-4-imidazolecarboxylate <=> 1-(5'-Phosphoribosyl)-5-amino-4-(N-succinocarboxamide)-imidazole. Reaction R04591.
9) 1-(5'-Phosphoribosyl)-5-amino-4-(N-succinocarboxamide)-imidazole <=> 1-(5'-Phosphoribosyl)-5-amino-4-imidazolecarboxamide. 1-(5'-Phosphoribosyl)-5-amino-4-(N-succinocarboxamide)-imidazole <=> Fumarate + 1-(5'-Phosphoribosyl)-5-amino-4-imidazolecarboxamide (R04559, EC 4.3.2.2). Catalysed by adenylosuccinate lyase: ADSL.
10) 1-(5'-Phosphoribosyl)-5-amino-4-imidazolecarboxamide => 1-(5'-Phosphoribosyl)-5-formamido-4-imidazolecarboxamide. 10-Formyltetrahydrofolate + 1-(5'-Phosphoribosyl)-5-amino-4-imidazolecarboxamide <=> Tetrahydrofolate + 1-(5'-Phosphoribosyl)-5-formamido-4-imidazolecarboxamide (R04560, EC 2.1.2.3). Catalysed by phosphoribosylaminoimidazolecarboxamide formyltransferase / IMP cyclohydrolase: ATIC (141962354).
11) 1-(5'-Phosphoribosyl)-5-formamido-4-imidazolecarboxamide <=> IMP. IMP + H2O <=> 1-(5'-Phosphoribosyl)-5-formamido-4-imidazolecarboxamide (R01127, EC 3.5.4.10). Catalysed by phosphoribosylaminoimidazolecarboxamide formyltransferase / IMP cyclohydrolase: ATIC.

## Reaction sequence 4 (genes listed for only part of it)
1) AMP => IMP. Reaction R00181.
2) IMP => Inosine. IMP + H2O <=> Inosine + Orthophosphate (R01126, EC 3.1.3.5). Catalysed by 5'-nucleotidase: NT5C1B (141955920), NT5C2 (141961096), 141965854, NT5M (141966599), NT5C (141967672), NT5C1A (141969996), 141971208; 5'-nucleotidase: NT5E (141968294).
3) From the substrate of step 1: AMP => Adenosine. AMP + H2O <=> Adenosine + Orthophosphate (R00183, EC 3.1.3.5). Catalysed by 5'-nucleotidase: NT5C1B, NT5C2, 141965854, NT5M, NT5C, NT5C1A, 141971208; 5'-nucleotidase: NT5E.
4) Adenosine => Inosine. Adenosine + H2O <=> Inosine + Ammonia (R01560, EC 3.5.4.4). Catalysed by adenosine deaminase: ADA (141966884).
5) Inosine <=> Hypoxanthine. Reaction R01863.
6) Hypoxanthine => Xanthine. Hypoxanthine + NAD+ + H2O <=> Xanthine + NADH + H+ (R01768, EC 1.17.1.4). Catalysed by xanthine dehydrogenase/oxidase: XDH (141956535). Alternatively: Hypoxanthine + Oxygen + H2O <=> Xanthine + Hydrogen peroxide (R01769, EC 1.17.3.2). Catalysed by xanthine dehydrogenase/oxidase: XDH.
7) Xanthine => Urate. Xanthine + NAD+ + H2O <=> Urate + NADH + H+ (R02103, EC 1.17.1.4). Catalysed by xanthine dehydrogenase/oxidase: XDH. Alternatively: Xanthine + H2O + Oxygen <=> Urate + Hydrogen peroxide (R02107, EC 1.17.3.2). Catalysed by xanthine dehydrogenase/oxidase: XDH.

## Reaction sequence 5 (genes listed for only part of it)
1) GMP => Guanosine. GMP + H2O <=> Guanosine + Orthophosphate (R01227, EC 3.1.3.5). Catalysed by 5'-nucleotidase: NT5C1B, NT5C2, 141965854, NT5M, NT5C, NT5C1A, 141971208; 5'-nucleotidase: NT5E.
2) Guanosine <=> Guanine. Reaction R02147.
3) Guanine => Xanthine. Guanine + H2O <=> Xanthine + Ammonia (R01676, EC 3.5.4.3). Catalysed by guanine deaminase: GDA (141973545).
4) Xanthine => Urate. Reaction R02103 (XDH), as in step 7 of reaction sequence 4. Alternatively: Reaction R02107 (XDH), as in step 7 of reaction sequence 4.

## Reaction sequence 6 (genes listed for only part of it)
1) IMP => Xanthosine 5'-phosphate. Reaction R01130.
2) Xanthosine 5'-phosphate => GMP. ATP + Xanthosine 5'-phosphate + Ammonia <=> AMP + Diphosphate + GMP (R01230, EC 6.3.5.2). Catalysed by GMP synthase (glutamine-hydrolysing): GMPS (141963118). Alternatively: ATP + Xanthosine 5'-phosphate + L-Glutamine + H2O <=> AMP + Diphosphate + GMP + L-Glutamate (R01231, EC 6.3.5.2). Catalysed by GMP synthase (glutamine-hydrolysing): GMPS.
3) GMP <=> GDP. Reaction R00332.
4) GDP <=> GTP. ATP + GDP <=> ADP + GTP (R00330, EC 2.7.4.6). Catalysed by nucleoside-diphosphate kinase: NME7, NME6, NME4, NME3, 141967736, 141967737.

## Further reactions
- Urate => 5-Hydroxyisourate. Urate + Oxygen + H2O <=> 5-Hydroxyisourate + Hydrogen peroxide (R02106, EC 1.7.3.3). Catalysed by urate oxidase: 141960919.
- D-Ribose 5-phosphate => 5-Phospho-alpha-D-ribose 1-diphosphate. ATP + D-Ribose 5-phosphate <=> AMP + 5-Phospho-alpha-D-ribose 1-diphosphate (R01049, EC 2.7.6.1). Catalysed by ribose-phosphate pyrophosphokinase: PRPS1 (141964445), PRPS2 (141972138).
- 1-(5'-Phosphoribosyl)-5-amino-4-imidazolecarboxamide <=> 5-Amino-4-imidazolecarboxyamide. 1-(5'-Phosphoribosyl)-5-amino-4-imidazolecarboxamide + Diphosphate <=> 5-Amino-4-imidazolecarboxyamide + 5-Phospho-alpha-D-ribose 1-diphosphate (R04378, EC 2.4.2.7). Catalysed by adenine phosphoribosyltransferase: APRT (141963576).
- Hypoxanthine => IMP. IMP + Diphosphate <=> Hypoxanthine + 5-Phospho-alpha-D-ribose 1-diphosphate (R01132, EC 2.4.2.8). Catalysed by hypoxanthine phosphoribosyltransferase: 141963745, HPRT1 (141964434).
- Deoxyadenosine => dAMP. ATP + Deoxyadenosine <=> ADP + dAMP (R02089, EC 2.7.1.76). Catalysed by deoxycitidine/deoxyadenosine/deoxyguanosine kinase: DCK (141960230), 141965186.
- dAMP <=> dADP. ATP + dAMP <=> ADP + dADP (R01547, EC 2.7.4.3). Catalysed by adenylate kinase: AK6.
- dAMP <=> Deoxyadenosine. dAMP + H2O <=> Deoxyadenosine + Orthophosphate (R02088, EC 3.1.3.5, 3.1.3.89). Catalysed by 5'-nucleotidase: NT5C1B, NT5C2, 141965854, NT5M, NT5C, NT5C1A, 141971208; 5'-deoxynucleotidase: HDDC2 (141956150); 5'-nucleotidase: NT5E.
- Deoxyadenosine => Deoxyinosine. Deoxyadenosine + H2O <=> Deoxyinosine + Ammonia (R02556, EC 3.5.4.4). Catalysed by adenosine deaminase: ADA.
- Adenine => 8-Hydroxyadenine. Adenine + NAD+ + H2O <=> 8-Hydroxyadenine + NADH + H+ (R12987, EC 1.17.1.4). Catalysed by xanthine dehydrogenase/oxidase: XDH.
- 8-Hydroxyadenine => 2,8-Dihydroxyadenine. 8-Hydroxyadenine + NAD+ + H2O <=> 2,8-Dihydroxyadenine + NADH + H+ (R12988, EC 1.17.1.4). Catalysed by xanthine dehydrogenase/oxidase: XDH.
- 8-Hydroxyadenine => 2,8-Dihydroxyadenine. 8-Hydroxyadenine + H2O + Oxygen <=> 2,8-Dihydroxyadenine + Hydrogen peroxide (R12990, EC 1.17.3.2). Catalysed by xanthine dehydrogenase/oxidase: XDH.
- Adenine => 8-Hydroxyadenine. Adenine + H2O + Oxygen <=> 8-Hydroxyadenine + Hydrogen peroxide (R12989, EC 1.17.3.2). Catalysed by xanthine dehydrogenase/oxidase: XDH.
- AMP <=> Adenine. AMP + Diphosphate <=> Adenine + 5-Phospho-alpha-D-ribose 1-diphosphate (R00190, EC 2.4.2.7). Catalysed by adenine phosphoribosyltransferase: APRT.
- Adenosine <=> AMP. ATP + Adenosine <=> ADP + AMP (R00185, EC 2.7.1.20). Catalysed by adenosine kinase: ADK (141960918).
- Xanthine => Xanthosine 5'-phosphate. Xanthosine 5'-phosphate + Diphosphate <=> Xanthine + 5-Phospho-alpha-D-ribose 1-diphosphate (R02142, EC 2.4.2.8). Catalysed by hypoxanthine phosphoribosyltransferase: 141963745, HPRT1.
- Xanthosine 5'-phosphate => Xanthosine. Xanthosine 5'-phosphate + H2O <=> Xanthosine + Orthophosphate (R02719, EC 3.1.3.5). Catalysed by 5'-nucleotidase: NT5C1B, NT5C2, 141965854, NT5M, NT5C, NT5C1A, 141971208; 5'-nucleotidase: NT5E.
- ADP => AMP. ADP + H2O <=> AMP + Orthophosphate (R00122, EC 3.6.1.5). Catalysed by apyrase: ENTPD3 (141957123), ENTPD1 (141961027), 141968564, 141968565.
- P1,P4-Bis(5'-adenosyl)tetraphosphate => ATP. P1,P4-Bis(5'-adenosyl)tetraphosphate + H2O <=> ATP + AMP (R00184, EC 3.6.1.17). Catalysed by bis(5'-nucleosidyl)-tetraphosphatase: NUDT2 (141973339).
- ATP => ADP. ATP + H2O <=> ADP + Orthophosphate (R00086, EC 3.6.1.15, 3.6.1.5). Catalysed by apyrase: ENTPD3, ENTPD1, 141968564, 141968565; nucleoside-triphosphatase: NTPCR (141956312).
- ATP => AMP. ATP + H2O <=> AMP + Diphosphate (R00087, EC 3.6.1.9). Catalysed by ectonucleotide pyrophosphatase/phosphodiesterase family member 1/3: ENPP1 (141956170), ENPP3 (141956171).
- ATP => 3',5'-Cyclic AMP. ATP <=> 3',5'-Cyclic AMP + Diphosphate (R00089, EC 4.6.1.1). Catalysed by adenylate cyclase 1: ADCY1 (141957787); adenylate cyclase 2: ADCY2 (141957642); adenylate cyclase 3: ADCY3 (141955859); adenylate cyclase 5: ADCY5 (141962821); adenylate cyclase 6: ADCY6 (141971980); adenylate cyclase 7: ADCY7 (141963802); adenylate cyclase 8: ADCY8 (141957261); adenylate cyclase 9: ADCY9 (141966641).
- 3',5'-Cyclic AMP => AMP. 3',5'-Cyclic AMP + H2O <=> AMP (R00191, EC 3.1.4.17, 3.1.4.53). Catalysed by cAMP-specific phosphodiesterase 4: PDE4B (141960505), PDE4C (141970957), PDE4A (141972087), PDE4D (141973597); dual 3',5'-cyclic-AMP and -GMP phosphodiesterase 11: PDE11A (141962625); calcium/calmodulin-dependent 3',5'-cyclic nucleotide phosphodiesterase: PDE1C (141958216), PDE1A (141962664), PDE1B (141971845); cGMP-dependent 3',5'-cyclic phosphodiesterase: PDE2A (141974005); high affinity cAMP-specific 3',5'-cyclic phosphodiesterase 7: PDE7B (141956182), PDE7A (141957426); high affinity cAMP-specific and IBMX-insensitive 3',5'-cyclic phosphodiesterase 8: PDE8A (141965322), PDE8B (141973838); cAMP and cAMP-inhibited cGMP 3',5'-cyclic phosphodiesterase 10: PDE10A (141969280); cGMP-inhibited 3',5'-cyclic phosphodiesterase A: PDE3A (141959010).
- GMP => IMP. IMP + Ammonia + NADP+ <=> GMP + NADPH + H+ (R01134, EC 1.7.1.7). Catalysed by GMP reductase: GMPR (141957743).
- Guanine => GMP. GMP + Diphosphate <=> Guanine + 5-Phospho-alpha-D-ribose 1-diphosphate (R01229, EC 2.4.2.8). Catalysed by hypoxanthine phosphoribosyltransferase: 141963745, HPRT1.
- GDP => GMP. GDP + H2O <=> GMP + Orthophosphate (R00328, EC 3.6.1.5, 3.6.1.6). Catalysed by apyrase: ENTPD3, ENTPD1, 141968564, 141968565; ectonucleoside triphosphate diphosphohydrolase 5/6: ENTPD6 (141958118), ENTPD5 (141962184); soluble calcium-activated nucleotidase 1: CANT1 (141967811); ectonucleoside triphosphate diphosphohydrolase 4: ENTPD4 (141971353).
- dGTP => dGMP. dGTP + H2O <=> dGMP + Diphosphate (R01855, EC 3.6.1.-). Catalysed by XTP/dITP diphosphohydrolase: ITPA (141961388).
- dGMP <=> Deoxyguanosine. dGMP + H2O <=> Deoxyguanosine + Orthophosphate (R01968, EC 3.1.3.5, 3.1.3.89). Catalysed by 5'-nucleotidase: NT5C1B, NT5C2, 141965854, NT5M, NT5C, NT5C1A, 141971208; 5'-deoxynucleotidase: HDDC2; 5'-nucleotidase: NT5E.
- Deoxyguanosine <=> dGMP. ATP + Deoxyguanosine <=> ADP + dGMP (R01967, EC 2.7.1.113). Catalysed by deoxycitidine/deoxyadenosine/deoxyguanosine kinase: DCK, 141965186.
- N6-Succino-2-amino-2'-deoxyadenylate => dZMP. N6-Succino-2-amino-2'-deoxyadenylate <=> dZMP + Fumarate (R12851, EC 4.3.2.2). Catalysed by adenylosuccinate lyase: ADSL.
- dZDP => dZTP. dZDP + ATP <=> dZTP + ADP (R12853, EC 2.7.4.6). Catalysed by nucleoside-diphosphate kinase: NME7, NME6, NME4, NME3, 141967736, 141967737.
- GTP => GDP. GTP + H2O <=> GDP + Orthophosphate (R00335, EC 3.6.1.5). Catalysed by apyrase: ENTPD3, ENTPD1, 141968564, 141968565.
- GTP => GMP. GTP + H2O <=> GMP + Diphosphate (R00426, EC 3.6.1.9). Catalysed by ectonucleotide pyrophosphatase/phosphodiesterase family member 1/3: ENPP1, ENPP3.
- GTP => 3',5'-Cyclic GMP. GTP <=> 3',5'-Cyclic GMP + Diphosphate (R00434, EC 4.6.1.1, 4.6.1.2). Catalysed by adenylate cyclase 1: ADCY1; adenylate cyclase 2: ADCY2; adenylate cyclase 3: ADCY3; adenylate cyclase 5: ADCY5; adenylate cyclase 6: ADCY6; adenylate cyclase 7: ADCY7; adenylate cyclase 8: ADCY8; adenylate cyclase 9: ADCY9; guanylate cyclase soluble subunit alpha: GUCY1A1 (141960346), GUCY1A2 (141965105); guanylate cyclase soluble subunit beta: GUCY1B1 (141960347), 141963052; heat-stable enterotoxin receptor: GUCY2C (141958564); atrial natriuretic peptide receptor 1: NPR1 (141971492).
- 3',5'-Cyclic GMP => GMP. 3',5'-Cyclic GMP + H2O <=> GMP (R01234, EC 3.1.4.17, 3.1.4.35). Catalysed by dual 3',5'-cyclic-AMP and -GMP phosphodiesterase 11: PDE11A; calcium/calmodulin-dependent 3',5'-cyclic nucleotide phosphodiesterase: PDE1C, PDE1A, PDE1B; rod cGMP-specific 3',5'-cyclic phosphodiesterase subunit beta: PDE6B (141973170); cone cGMP-specific 3',5'-cyclic phosphodiesterase subunit alpha': PDE6C (141961004); retinal rod rhodopsin-sensitive cGMP 3',5'-cyclic phosphodiesterase subunit gamma: PDE6G (141967786); retinal cone rhodopsin-sensitive cGMP 3',5'-cyclic phosphodiesterase subunit gamma: PDE6H (141959156); high affinity cGMP-specific 3',5'-cyclic phosphodiesterase 9: PDE9A (141959873); cGMP-specific 3',5'-cyclic phosphodiesterase: PDE5A (141960187); cGMP-dependent 3',5'-cyclic phosphodiesterase: PDE2A; cAMP and cAMP-inhibited cGMP 3',5'-cyclic phosphodiesterase 10: PDE10A; cGMP-inhibited 3',5'-cyclic phosphodiesterase A: PDE3A.
- GTP => P1,P4-Bis(5'-guanosyl) tetraphosphate. P1,P4-Bis(5'-guanosyl) tetraphosphate + H2O <=> GTP + GMP (R01232, EC 3.6.1.17). Catalysed by bis(5'-nucleosidyl)-tetraphosphatase: NUDT2.
- P1,P3-Bis(5'-adenosyl) triphosphate => ADP. P1,P3-Bis(5'-adenosyl) triphosphate + H2O <=> ADP + AMP (R00187, EC 3.6.1.29). Catalysed by bis(5'-adenosyl)-triphosphatase: FHIT (141964192); ectonucleotide pyrophosphatase/phosphodiesterase family member 4: ENPP4 (141955892).
- ITP => IDP. ITP + H2O <=> IDP + Orthophosphate (R00719, EC 3.6.1.5). Catalysed by apyrase: ENTPD3, ENTPD1, 141968564, 141968565.
- IDP <=> ITP. ATP + IDP <=> ADP + ITP (R00722, EC 2.7.4.6). Catalysed by nucleoside-diphosphate kinase: NME7, NME6, NME4, NME3, 141967736, 141967737.
- ITP => IMP. ITP + H2O <=> IMP + Diphosphate (R00720, EC 3.6.1.66). Catalysed by XTP/dITP diphosphohydrolase: ITPA.
- IDP => IMP. IDP + H2O <=> IMP + Orthophosphate (R00961, EC 3.6.1.5, 3.6.1.6). Catalysed by apyrase: ENTPD3, ENTPD1, 141968564, 141968565; ectonucleoside triphosphate diphosphohydrolase 5/6: ENTPD6, ENTPD5; soluble calcium-activated nucleotidase 1: CANT1; ectonucleoside triphosphate diphosphohydrolase 4: ENTPD4.
- ADP-ribose => D-Ribose 5-phosphate. ADP-ribose + H2O <=> AMP + D-Ribose 5-phosphate (R01054, EC 3.6.1.13, 3.6.1.53). Catalysed by manganese-dependent ADP-ribose/CDP-alcohol diphosphatase: ADPRM (141968086); ADP-ribose diphosphatase / 8-oxo-dGDP phosphatase / ADP-D-ribose pyrophosphorylase: NUDT5 (141959432); ADP-ribose diphosphatase: NUDT9 (141960130).
- alpha-D-Ribose 1-phosphate <=> D-Ribose 5-phosphate (R01057, EC 5.4.2.2, 5.4.2.7). Catalysed by phosphoglucomutase: PGM1 (141960516); phosphoglucomutase / phosphopentomutase: PGM2 (141960050).
- P1,P4-Bis(5'-xanthosyl) tetraphosphate => XTP. P1,P4-Bis(5'-xanthosyl) tetraphosphate + H2O <=> XTP + Xanthosine 5'-phosphate (R02805, EC 3.6.1.17). Catalysed by bis(5'-nucleosidyl)-tetraphosphatase: NUDT2.
- XTP => Xanthosine 5'-phosphate. XTP + H2O <=> Xanthosine 5'-phosphate + Diphosphate (R02720, EC 3.6.1.66). Catalysed by XTP/dITP diphosphohydrolase: ITPA.
- dIDP <=> dITP. ATP + dIDP <=> ADP + dITP (R03530, EC 2.7.4.6). Catalysed by nucleoside-diphosphate kinase: NME7, NME6, NME4, NME3, 141967736, 141967737.
- dITP => 2'-Deoxyinosine 5'-phosphate. dITP + H2O <=> 2'-Deoxyinosine 5'-phosphate + Diphosphate (R03531, EC 3.6.1.66). Catalysed by XTP/dITP diphosphohydrolase: ITPA.

This pathway is Purine metabolism - Athene noctua (little owl).
KEGG pathway anoc00230
Class: Metabolism > Nucleotide metabolism

## Modules complete in this genome
- Adenine ribonucleotide biosynthesis, IMP => ADP,ATP (M00049)
- Deoxyribonucleotide biosynthesis, ADP/GDP/CDP/UDP => dATP/dGTP/dCTP/dUTP (M00053)
- PRPP biosynthesis, ribose-5P => PRPP (M00005)
